Propanoate metabolism - Beta proteobacterium CB
KEGG pathway bprc00640
Organism: Beta proteobacterium CB (Prokaryotes > Bacteria > Betaproteobacteria > unclassified Betaproteobacteria)
Projected from a reference pathway through KEGG orthologs, so not all of it need apply to this organism.
Class: Metabolism > Carbohydrate metabolism

Propanoyl-CoA metabolism, propanoyl-CoA => succinyl-CoA (module M00741, partly present):
Step 1: Propanoyl-CoA => (S)-Methylmalonyl-CoA. ATP + Propanoyl-CoA + HCO3- <=> ADP + Orthophosphate + (S)-Methylmalonyl-CoA (R01859, EC 6.4.1.3). Catalysed by propionyl-CoA carboxylase alpha subunit: D521_0909; propionyl-CoA carboxylase beta subunit: D521_0908.
Step 2: (S)-Methylmalonyl-CoA <=> (R)-Methylmalonyl-CoA. Reaction R02765. No gene is listed for this step.
Step 3: (R)-Methylmalonyl-CoA <=> Succinyl-CoA (R00833, EC 5.4.99.2). Catalysed by methylmalonyl-CoA mutase: D521_0906.

Further reactions:
- Propenoyl-CoA <=> 3-Hydroxypropionyl-CoA. 3-Hydroxypropionyl-CoA <=> Propenoyl-CoA + H2O (R03045, EC 4.2.1.17). Catalysed by enoyl-CoA hydratase: D521_0154.
- 3-Oxopropanoate => Acetyl-CoA. 3-Oxopropanoate + CoA + NAD+ <=> Acetyl-CoA + CO2 + NADH + H+ (R00705, EC 1.2.1.18, 1.2.1.27). Catalysed by malonate-semialdehyde dehydrogenase (acetylating) / methylmalonate-semialdehyde dehydrogenase: D521_0766, D521_1800.
- 3-Oxopropanoate => Acetyl-CoA. 3-Oxopropanoate + CoA + NADP+ <=> Acetyl-CoA + CO2 + NADPH + H+ (R00706, EC 1.2.1.18). Catalysed by malonate-semialdehyde dehydrogenase (acetylating) / methylmalonate-semialdehyde dehydrogenase: D521_0766, D521_1800.
- (Z)-But-2-ene-1,2,3-tricarboxylate <=> (2S,3R)-3-Hydroxybutane-1,2,3-tricarboxylate. (2S,3R)-3-Hydroxybutane-1,2,3-tricarboxylate <=> (Z)-But-2-ene-1,2,3-tricarboxylate + H2O (R04425, EC 4.2.1.99). Catalysed by aconitate hydratase 2 / 2-methylisocitrate dehydratase: D521_0939.
- (2S,3R)-3-Hydroxybutane-1,2,3-tricarboxylate <=> Succinate. (2S,3R)-3-Hydroxybutane-1,2,3-tricarboxylate <=> Pyruvate + Succinate (R00409, EC 4.1.3.30). Catalysed by isocitrate/methylisocitrate lyase: D521_1364.
- Propanoyl-CoA <=> Propionyladenylate. Propionyladenylate + CoA <=> AMP + Propanoyl-CoA (R00926, EC 6.2.1.1, 6.2.1.17). Catalysed by acetyl-CoA synthetase: D521_0689; propionyl-CoA synthetase: prpE (D521_0777).
- Propionyladenylate <=> Propanoate. ATP + Propanoate <=> Diphosphate + Propionyladenylate (R01354, EC 6.2.1.1, 6.2.1.17). Catalysed by acetyl-CoA synthetase: D521_0689; propionyl-CoA synthetase: prpE.
- Enzyme N6-(dihydrolipoyl)lysine => Enzyme N6-(lipoyl)lysine. Enzyme N6-(dihydrolipoyl)lysine + NAD+ <=> Enzyme N6-(lipoyl)lysine + NADH + H+ (R07618, EC 1.8.1.4). Catalysed by dihydrolipoyl dehydrogenase: D521_0848, D521_1034.
- Propenoyl-CoA => Propanoyl-CoA. Propanoyl-CoA + NADP+ <=> Propenoyl-CoA + NADPH + H+ (R00919, EC 1.3.1.-). Catalysed by acrylyl-CoA reductase (NADPH): D521_1982.
- 3-Oxopropanoate <=> beta-Alanine. L-Alanine + 3-Oxopropanoate <=> Pyruvate + beta-Alanine (R00907, EC 2.6.1.18). Catalysed by beta-alanine--pyruvate transaminase: D521_0670.
- Acetyl-CoA => Malonyl-CoA. ATP + Acetyl-CoA + HCO3- <=> ADP + Orthophosphate + Malonyl-CoA (R00742, EC 6.4.1.2). Catalysed by acetyl-CoA carboxylase, biotin carboxylase subunit: D521_0212; acetyl-CoA carboxylase carboxyl transferase subunit alpha: D521_0866; acetyl-CoA carboxylase carboxyl transferase subunit beta: D521_0996; acetyl-CoA carboxylase biotin carboxyl carrier protein: D521_0213.
- Malonyl-CoA => Acetyl-CoA. Malonyl-CoA <=> Acetyl-CoA + CO2 (R00233, EC 4.1.1.9). Catalysed by malonyl-CoA decarboxylase: D521_0495.
- (S)-Methylmalonate semialdehyde => Propanoyl-CoA. (S)-Methylmalonate semialdehyde + CoA + NAD+ <=> Propanoyl-CoA + CO2 + NADH + H+ (R00935, EC 1.2.1.27). Catalysed by malonate-semialdehyde dehydrogenase (acetylating) / methylmalonate-semialdehyde dehydrogenase: D521_0766, D521_1800.
- Succinate <=> Succinyl-CoA. ATP + Succinate + CoA <=> ADP + Orthophosphate + Succinyl-CoA (R00405, EC 6.2.1.5). Catalysed by succinyl-CoA synthetase alpha subunit: D521_1827; succinyl-CoA synthetase beta subunit: sucC (D521_1828).

Compounds on the reference map, across all species:
Acetyl-CoA; Oxaloacetate; Succinate; Thiamin diphosphate; Malonyl-CoA; Succinyl-CoA; beta-Alanine; Propanoyl-CoA; 2-Oxobutanoate; Glycerone phosphate; Propanoate; (S)-Lactate; 3-Oxopropanoate; (S)-Lactaldehyde; Propanal; Acrylic acid; Methylglyoxal; Propane-1,2-diol; (S)-Methylmalonyl-CoA; Propynoate; Lactoyl-CoA; Propenoyl-CoA; 3-Hydroxypropanoate; (R)-Methylmalonyl-CoA; Methylmalonate; 2-Methylcitrate; beta-Alanyl-CoA; Propanoyl phosphate; (Z)-But-2-ene-1,2,3-tricarboxylate; (2S,3R)-3-Hydroxybutane-1,2,3-tricarboxylate; Hydroxyacetone; 3-Hydroxypropionyl-CoA; Propane-1-ol; Propionyladenylate; 2-Hydroxybutanoic acid; 3-Oxopropionyl-CoA; (S)-Methylmalonate semialdehyde; Enzyme N6-(lipoyl)lysine; Enzyme N6-(dihydrolipoyl)lysine; 2-(alpha-Hydroxypropyl)thiamine diphosphate; Enzyme N6-(S-propyldihydrolipoyl)lysine; 2-Methyl-trans-aconitate

Related pathways:
- Glycolysis / Gluconeogenesis; Citrate cycle (TCA cycle); Glycine, serine and threonine metabolism; Cysteine and methionine metabolism; Valine, leucine and isoleucine degradation; beta-Alanine metabolism; Pyruvate metabolism; C5-Branched dibasic acid metabolism; Pantothenate and CoA biosynthesis
